L-valine degradation in Legionella bozemanae

Class: Amino-acid degradation. Proteins placed by automatic annotation (unreviewed entries).

Member: 3-hydroxyisobutyrate dehydrogenase (EC 1.1.1.31). Genes: Lboz_0685 (A0A0W0RY58)
  3-hydroxy-2-methylpropanoate + NAD(+) = 2-methyl-3-oxopropanoate + NADH + H(+) [RHEA:17681]
